Pathway: Mycolic acid biosynthesis - Ralstonia insidiosa
KEGG pathway rin00074
Organism: Ralstonia insidiosa (Prokaryotes > Bacteria > Betaproteobacteria > Ralstonia)
Genes are placed on KEGG's reference pathway by orthology. The organism may not use every step.
Class: Metabolism > Lipid metabolism

[Reactions]
* Malonyl-CoA + Acyl-carrier protein => Malonyl-[acyl-carrier protein]. Malonyl-CoA + Acyl-carrier protein <=> CoA + Malonyl-[acyl-carrier protein] (R01626, EC 2.3.1.39). Catalysed by [acyl-carrier-protein] S-malonyltransferase: fabD (ACS15_2348).
* Apo-[acyl-carrier protein] => Acyl-carrier protein. CoA + Apo-[acyl-carrier protein] <=> Adenosine 3',5'-bisphosphate + Acyl-carrier protein (R01625, EC 2.7.8.7). Catalysed by holo-[acyl-carrier protein] synthase: acpS (ACS15_2331).

[Other genes on the map]
* ACS15_0423: phosphopantetheine attachment site family protein [K02078]
* acpP (ACS15_2346): acyl carrier protein [K02078]
* ACS15_5264: phosphopantetheine attachment site family protein [K02078]
